Aromatic Compounds Degradation, Toluene Pathway in Dietzia maris DSM 43672
Subsystem of EMBL GEMs Dietzia maris DSM 43672, a genome-scale metabolic model of Dietzia maris DSM 43672. It holds 5 reactions and 3 genes.
The model file names no subsystems; reactions are grouped by the subsystem or pathway that their identifiers have in BiGG, VMH, KEGG or MetaCyc, so a group may be only a fragment of its pathway.

- O2 + Catechol -> 2-Hydroxymuconate semialdehyde in the cytosol. Catechol 2 3 dioxygenase (EC 1.13.11.2), no gene assigned.
- H2O + NAD+ + 2-Hydroxymuconate semialdehyde -> 3 H+ + NADH + 2-Hydroxymuconate in the cytosol. 2 Hydroxymuconate semialdehyde (EC 1.2.1.85), encoded by WP_082767837.1.
- 2-Hydroxymuconate <-> 4-oxalocrotonate in the cytosol. 4 oxalocrotonate tautomerase (EC 5.3.2.6), no gene assigned.
- H+ + 4-oxalocrotonate -> CO2 + 2-Oxopent-4-enoate in the cytosol. 4 oxalocrotonate decarboxylase, encoded by WP_083961581.1.
- H2O + 2-Hydroxymuconate semialdehyde -> Formate + 2 H+ + 2-Oxopent-4-enoate in the cytosol. 2 hydroxymuconic semi aldehyde (EC 3.7.1.9), encoded by WP_082767756.1.

Genes: WP_083961581.1, WP_082767837.1, WP_082767756.1